Cell cycle - Mastomys coucha (southern multimammate mouse)
KEGG pathway mcoc04110
Organism: Mastomys coucha (southern multimammate mouse) (Eukaryotes > Animals > Mammals > Rodents)
Projected from a reference pathway through KEGG orthologs, so not all of it need apply to this organism.
Class: Cellular Processes > Cell growth and death

Mitotic cell cycle progression is accomplished through a reproducible sequence of events, DNA replication (S phase) and mitosis (M phase) separated temporally by gaps known as G1 and G2 phases. Cyclin-dependent kinases (CDKs) are key regulatory enzymes, each consisting of a catalytic CDK subunit and an activating cyclin subunit. CDKs regulate the cell's progression through the phases of the cell cycle by modulating the activity of key substrates. Downstream targets of CDKs include transcription factor E2F and its regulator Rb. Precise activation and inactivation of CDKs at specific points in the cell cycle are required for orderly cell division. Cyclin-CDK inhibitors (CKIs), such as p16Ink4a, p15Ink4b, p27Kip1, and p21Cip1, are involved in the negative regulation of CDK activities, thus providing a pathway through which the cell cycle is negatively regulated. Eukaryotic cells respond to DNA damage by activating signaling pathways that promote cell cycle arrest and DNA repair. In response to DNA damage, the checkpoint kinase ATM phosphorylates and activates Chk2, which in turn directly phosphorylates and activates p53 tumor suppressor protein. p53 and its transcriptional targets play an important role in both G1 and G2 checkpoints. ATR-Chk1-mediated protein degradation of Cdc25A protein phosphatase is also a mechanism conferring intra-S-phase checkpoint activation.

[Interactions and regulation (reference wiring, genes placed by orthology)]
- Gsk3b inhibits Ccnd1/Ccnd2/Ccnd3 by phosphorylation.
- The complex of Rbl1 + E2f4/E2f5 + Tfdp1/Tfdp2 represses expression of Myc.
- Myc inhibits Zbtb17.
- Zbtb17 induces expression of Cdkn2b.
- Cdkn2b inhibits the complex of Cdk4/Cdk6 + Ccnd1/Ccnd2/Ccnd3.
- The complex of Cdk4/Cdk6 + Ccnd1/Ccnd2/Ccnd3 inhibits Rbl1/Rbl2 and Rb1 by phosphorylation.
- Rbl1/Rbl2 dissociates from the complex of Tfdp1/Tfdp2 + E2f4/E2f5.
- Rb1 dissociates from the complex of Tfdp1/Tfdp2 + E2f1/E2f2/E2f3.
- The complex of Tfdp1/Tfdp2 + E2f1/E2f2/E2f3 induces expression of Ccne2/Ccne1.
- The complex of Smad4 + Smad2/Smad3 induces expression of Cdkn2b and Cdkn1a.
- The complex of Smad4 + Smad2/Smad3 represses expression of Myc.
- Cdkn1a inhibits the complex of Cdk4/Cdk6 + Ccnd1/Ccnd2/Ccnd3, the complex of Cdk2 + Ccne2/Ccne1 and the complex of Cdk2 + Ccna1/Ccna2.
- The complex of Cdk2 + Ccne2/Ccne1 inhibits Cdkn1b/Cdkn1c and Rb1 by phosphorylation.
- Cdkn1b/Cdkn1c binds the complex of Cdk4/Cdk6 + Ccnd1/Ccnd2/Ccnd3.
- Cdkn1b/Cdkn1c inhibits the complex of Cdk2 + Ccna1/Ccna2.
- The complex of Cdk2 + Ccna1/Ccna2 inhibits Cdc6, Rb1, E2f1/E2f2/E2f3 and Fzr1 by phosphorylation.
- Tgfb1/Tgfb2/Tgfb3 indirectly activates Smad2/Smad3.
- The complex of Skp1/Cul1/Rbx1 + Skp2 inhibits Cdkn1b/Cdkn1c and Cdkn1a by ubiquitination.
- 116096224 [CDKN2A] inhibits Mdm2.
- Mdm2 inhibits Rb1 and Tp53.
- Tp53 induces expression of Cdkn1a, Gadd45b/Gadd45g/Gadd45a and 116098016 [SFN].
- Gadd45b/Gadd45g/Gadd45a activates Pcna.
- Gadd45b/Gadd45g/Gadd45a inhibits Ccnb1/Ccnb2/Ccnb3.
- Pcna inhibits the complex of Cdk4/Cdk6 + Ccnd1/Ccnd2/Ccnd3.
- 116098016 [SFN] inhibits Ccnb1/Ccnb2/Ccnb3.
- Ep300/Crebbp activates Tp53.
- Prkdc activates Tp53 by phosphorylation.
- Atm/Atr activates Tp53 and Chek1/Chek2 by phosphorylation.
- Chek1/Chek2 activates Tp53 by phosphorylation.
- Chek1/Chek2 inhibits Cdc25a and Cdc25b/Cdc25c by phosphorylation.
- Cdc25a activates Cdk4/Cdk6, Cdk2 and Cdk1 by dephosphorylation.
- Cdc25b/Cdc25c activates Cdk1 by dephosphorylation.
- Ttk activates Mad1l1 by phosphorylation.
- Mad1l1 activates Mad2l1/Mad2l2.
- 116096224 [CDKN2A] inhibits the complex of Cdk4/Cdk6 + Ccnd1/Ccnd2/Ccnd3.
- Cdkn2c inhibits the complex of Cdk4/Cdk6 + Ccnd1/Ccnd2/Ccnd3.
- Cdkn2d inhibits the complex of Cdk4/Cdk6 + Ccnd1/Ccnd2/Ccnd3.
- Bub1 binds Bub3.
- Ywhaq group (Ywhaq, Ywhaz, Ywhab, Ywhae, Ywhag, Ywhah, 116068539 [YWHAB_Q_Z]) binds Cdc25b/Cdc25c.
- The complex of Bub1b + Mad2l1/Mad2l2 + Bub3 inhibits Anapc1 group (Anapc1, Anapc2, Cdc27, Anapc4, Anapc5, Cdc16, Anapc7, Cdc23, Anapc10, Anapc11, Cdc26, Anapc13, Anapc15, Anapc16).
- The complex of Cdc20 + Anapc1 group inhibits Pttg1 by ubiquitination.
- The complex of Cdc20 + Anapc1 group indirectly activates the complex of Fzr1 + Anapc1 group.
- Pttg1 inhibits Espl1.
- Espl1 inhibits the complex of Smc3 + Stag1/Stag2 + Rad21 + Smc1b/Smc1a.
- The complex of Fzr1 + Anapc1 group inhibits Plk1 by ubiquitination.
- Plk1 activates Cdc25b/Cdc25c by phosphorylation.
- Plk1 inhibits Pkmyt1 by phosphorylation.
- Pkmyt1 inhibits Cdk1 by phosphorylation.
- The complex of Cdk7 + Ccnh activates Cdk1 and Cdk2 by phosphorylation.
- The complex of Cdk1 + Ccna1/Ccna2 phosphorylates Rb1.
- The complex of Cdk1 + Ccnb1/Ccnb2/Ccnb3 activates Plk1 by phosphorylation.
- The complex of Skp1/Cul1/Rbx1 + Skp2 inhibits the complex of Cdk2 + Ccne2/Ccne1 by ubiquitination.
- Abl1 binds Rb1.
- Hdac2/Hdac1 binds Rb1.
- Wee2/Wee1 inhibits Cdk1 by phosphorylation.
- The complex of Fbxo5 + Anapc1 group inhibits Fzr1.
- Cdc14a/116081542 [CDC14] activates the complex of Fzr1 + Anapc1 group by dephosphorylation.
- Tp53 represses expression of Cdkn1a.
- Cdkn1a indirectly inhibits Fbxo5.

[Genes]
- Cdc7 (116068051): cell division cycle 7-related protein kinase isoform X1 [K02214; EC 2.7.11.1]
- Chek2 (116068143): serine/threonine-protein kinase Chk2 isoform X1 [K06641; EC 2.7.11.1]
- Anapc7 (116068366): anaphase-promoting complex subunit 7 [K03354]
- Anapc5 (116068375): anaphase-promoting complex subunit 5 isoform X1 [K03352]
- Tgfb2 (116068447): transforming growth factor beta-2 proprotein [K13376]
- 116068539: 14-3-3 protein theta-like [K16197]
- Ywhag (116068554): 14-3-3 protein gamma [K16198]
- Mcm7 (116068616): DNA replication licensing factor MCM7 isoform X1 [K02210; EC 5.6.2.3]
- Mad1l1 (116068664): mitotic spindle assembly checkpoint protein MAD1 isoform X1 [K06679]
- Pds5b (116068818): sister chromatid cohesion protein PDS5 homolog B isoform X1 [K11267]
- Ppp2r5a (116068891): serine/threonine-protein phosphatase 2A 56 kDa regulatory subunit alpha isoform [K11584]
- Tfdp1 (116068936): transcription factor Dp-1 isoform X1 [K04683]
- Cdc16 (116068942): cell division cycle protein 16 homolog isoform X1 [K03353]
- Mau2 (116069440): MAU2 chromatid cohesion factor homolog isoform X1 [K11266]
- Mcm5 (116069587): DNA replication licensing factor MCM5 [K02209; EC 5.6.2.3]
- Anapc10 (116069632): anaphase-promoting complex subunit 10 [K03357]
- Orc6 (116069761): origin recognition complex subunit 6 isoform X1 [K02608]
- Ywhah (116069796): 14-3-3 protein eta [K16198]
- Rbl2 (116069845): retinoblastoma-like protein 2 [K16332]
- E2f4 (116070042): transcription factor E2F4 [K04682]
- Cdt1 (116070336): DNA replication factor Cdt1 [K10727]
- Pds5a (116071067): sister chromatid cohesion protein PDS5 homolog A isoform X1 [K11267]
- Chek1 (116071915): serine/threonine-protein kinase Chk1 isoform X1 [K02216; EC 2.7.11.1]
- Ttk (116072023): dual specificity protein kinase TTK isoform X1 [K08866; EC 2.7.12.1]
- Anapc13 (116072034): anaphase-promoting complex subunit 13 [K12456]
- Atr (116072586): serine/threonine-protein kinase ATR [K06640; EC 2.7.11.1]
- Cdc25a (116072801): M-phase inducer phosphatase 1 isoform X1 [K06645; EC 3.1.3.48]
- Ccnb2 (116073048): G2/mitotic-specific cyclin-B2 [K21770]
- Smad3 (116073193): mothers against decapentaplegic homolog 3 [K23605]
- Atm (116073222): serine-protein kinase ATM isoform X1 [K04728; EC 2.7.11.1]
- Ppp2r1b (116073310): serine/threonine-protein phosphatase 2A 65 kDa regulatory subunit A beta isoform isoform X1 [K03456]
- Tfdp2 (116073895): transcription factor Dp-2 isoform X1 [K09392]
- Cdkn2d (116073909): cyclin-dependent kinase 4 inhibitor D [K06623]
- Stag1 (116073956): cohesin subunit SA-1 [K06671]
- Hdac2 (116074400): histone deacetylase 2 [K06067; EC 3.5.1.98]
- Sgo1 (116074686): shugoshin 1 isoform X1 [K11580]
- Mad2l1bp (116074757): MAD2L1-binding protein [K26093]
- Cdk1 (116074873): cyclin-dependent kinase 1 [K02087; EC 2.7.11.22, 2.7.11.23]
- Ccnd3 (116075067): G1/S-specific cyclin-D3 [K10152]
- Cdkn1a (116075178): cyclin-dependent kinase inhibitor 1 [K06625]
- Anapc16 (116075461): anaphase-promoting complex subunit 16 isoform X1 [K25229]
- Ppp2r5d (116075523): serine/threonine-protein phosphatase 2A 56 kDa regulatory subunit delta isoform [K11584]
- Cdk4 (116075684): cyclin-dependent kinase 4 [K02089; EC 2.7.11.22]
- Fzr1 (116075863): fizzy-related protein homolog [K03364]
- Gadd45b (116075868): growth arrest and DNA damage-inducible protein GADD45 beta [K04402]
- Mdm2 (116075923): E3 ubiquitin-protein ligase Mdm2 isoform X1 [K06643; EC 2.3.2.27]
- Cdk2 (116076163): cyclin-dependent kinase 2 isoform X1 [K02206; EC 2.7.11.22]
- Rbx1 (116076358): E3 ubiquitin-protein ligase RBX1 [K03868; EC 2.3.2.32]
- Ep300 (116076368): histone acetyltransferase p300 isoform X1 [K04498; EC 2.3.1.48]
- Cdc27 (116076823): cell division cycle protein 27 homolog isoform X1 [K03350]
- Tp53 (116077116): cellular tumor antigen p53 isoform X1 [K04451]
- Smc1b (116077277): structural maintenance of chromosomes protein 1B isoform X1 [K06636]
- Ppp2ca (116077586): serine/threonine-protein phosphatase 2A catalytic subunit alpha isoform [K04382; EC 3.1.3.16]
- Pkmyt1 (116077615): membrane-associated tyrosine- and threonine-specific cdc2-inhibitory kinase [K06633; EC 2.7.11.1]
- Anapc11 (116078150): anaphase-promoting complex subunit 11 [K03358]
- Skp1 (116078246): S-phase kinase-associated protein 1 isoform X1 [K03094]
- Aurkb (116078411): aurora kinase B isoform X1 [K11479; EC 2.7.11.1]
- Fbxo5 (116078418): F-box only protein 5 isoform X1 [K10292]
- Cdc6 (116078461): cell division control protein 6 homolog [K02213]
- Pttg1 (116078542): securin [K06635]
- Ywhae (116078815): 14-3-3 protein epsilon isoform X1 [K06630]
- Ppp2r1a (116079262): serine/threonine-protein phosphatase 2A 65 kDa regulatory subunit A alpha isoform [K03456]
- Ywhaq (116079782): 14-3-3 protein theta [K16197]
- Ppp2r5e (116080027): serine/threonine-protein phosphatase 2A 56 kDa regulatory subunit epsilon isoform isoform X1 [K11584]
- Tgfb3 (116080097): transforming growth factor beta-3 proprotein [K13377]
- Espl1 (116080433): separin [K02365; EC 3.4.22.49]
- Ppp2r5c (116080458): serine/threonine-protein phosphatase 2A 56 kDa regulatory subunit gamma isoform isoform X1 [K11584]
- Mtbp (116081456): mdm2-binding protein isoform X1 [K26116]
- Rad21 (116081480): double-strand-break repair protein rad21 homolog [K06670]
- 116081542: dual specificity protein phosphatase CDC14B-like [K06639; EC 3.1.3.16, 3.1.3.48]
- E2f3 (116081717): transcription factor E2F3 isoform X1 [K06620]
- Gadd45g (116081743): growth arrest and DNA damage-inducible protein GADD45 gamma [K04402]
- Ywhaz (116081762): 14-3-3 protein zeta/delta [K16197]
- Myc (116082253): myc proto-oncogene protein [K04377]
- Nipbl (116083126): nipped-B-like protein isoform X1 [K06672]
- Trip13 (116083200): pachytene checkpoint protein 2 homolog [K22399]
- Ccnh (116083410): cyclin-H isoform X1 [K06634]
- Ccnb1 (116083582): G2/mitotic-specific cyclin-B1 [K05868]
- Cdk7 (116083719): cyclin-dependent kinase 7 [K02202; EC 2.7.11.22, 2.7.11.23]
- Skp2 (116083772): S-phase kinase-associated protein 2 isoform X1 [K03875]
- Esco2 (116084103): N-acetyltransferase ESCO2 [K11268; EC 2.3.1.-]
- Crebbp (116084175): CREB-binding protein isoform X1 [K04498; EC 2.3.1.48]
- Rb1 (116085075): retinoblastoma-associated protein [K06618]
- Wapl (116085359): wings apart-like protein homolog isoform X1 [K25163]
- Prkdc (116085621): DNA-dependent protein kinase catalytic subunit [K06642; EC 2.7.11.1]
- Mcm4 (116085622): DNA replication licensing factor MCM4 [K02212; EC 5.6.2.3]
- Cdc45 (116085700): cell division control protein 45 homolog [K06628]
- Gsk3b (116085894): glycogen synthase kinase-3 beta isoform X1 [K03083; EC 2.7.11.26]
- Esco1 (116086836): N-acetyltransferase ESCO1 [K11268; EC 2.3.1.-]
- Cdc23 (116086976): cell division cycle protein 23 homolog isoform X1 [K03355]
- Cdc25c (116086979): M-phase inducer phosphatase 3 isoform X1 [K05867; EC 3.1.3.48]
- Hdac8 (116087308): histone deacetylase 8 isoform X1 [K11405; EC 3.5.1.98]
- Smad4 (116087335): mothers against decapentaplegic homolog 4 [K04501]
- Smad2 (116087365): mothers against decapentaplegic homolog 2 isoform X1 [K04500]
- Atrx (116087903): transcriptional regulator ATRX isoform X1 [K10779]
- Orc3 (116087970): origin recognition complex subunit 3 isoform X1 [K02605]
- Ccne2 (116088079): G1/S-specific cyclin-E2 isoform X1 [K06626]
- Mcm3 (116088225): DNA replication licensing factor MCM3 [K02541; EC 5.6.2.3]
- Orc2 (116088461): origin recognition complex subunit 2 isoform X1 [K02604]
- Ddx11 (116088858): ATP-dependent DNA helicase DDX11 isoform X1 [K11273; EC 5.6.2.7]
- Ndc80 (116088898): kinetochore protein NDC80 homolog [K11547]
- Anapc2 (116089805): anaphase-promoting complex subunit 2 [K03349]
- Smc1a (116089830): structural maintenance of chromosomes protein 1A [K06636]
- Abl1 (116089976): tyrosine-protein kinase ABL1 isoform X1 [K06619; EC 2.7.10.2]
- Orc4 (116090147): origin recognition complex subunit 4 isoform X1 [K02606]
- Bub1b (116090691): mitotic checkpoint serine/threonine-protein kinase BUB1 beta isoform X1 [K06637; EC 2.7.11.1]
- Knl1 (116090708): kinetochore scaffold 1 isoform X1 [K11542]
- Bub1 (116090892): mitotic checkpoint serine/threonine-protein kinase BUB1 isoform X1 [K02178; EC 2.7.11.1]
- Anapc1 (116090900): anaphase-promoting complex subunit 1 [K03348]
- Cdc25b (116090957): M-phase inducer phosphatase 2 isoform X1 [K05866; EC 3.1.3.48]
- Pcna (116090975): proliferating cell nuclear antigen [K04802]
- E2f1 (116091213): transcription factor E2F1 [K17454]
- Rbl1 (116091283): retinoblastoma-like protein 1 isoform X1 [K04681]
- Stag2 (116091328): cohesin subunit SA-2 [K06671]
- Ywhab (116091353): 14-3-3 protein beta/alpha [K16197]
- Ccnb3 (116091552): G2/mitotic-specific cyclin-B3 [K21771]
- Ccna1 (116092877): cyclin-A1 isoform X1 [K06627]
- 116092994: transcriptional regulator ATRX-like isoform X1 [K10779]
- Cdc14a (116093677): dual specificity protein phosphatase CDC14A isoform X1 [K06639; EC 3.1.3.16, 3.1.3.48]
- E2f5 (116094951): transcription factor E2F5 isoform X1 [K04682]
- Ccna2 (116095103): cyclin-A2 [K06627]
- E2f2 (116095785): transcription factor E2F2 [K09389]
- Cdc26 (116096104): anaphase-promoting complex subunit CDC26 [K03359]
- 116096224: cyclin-dependent kinase inhibitor 2A [K06621]
- Cdkn2b (116096225): cyclin-dependent kinase 4 inhibitor B isoform X1 [K04685]
- Orc1 (116096379): origin recognition complex subunit 1 isoform X1 [K02603]
- Cdkn2c (116096405): cyclin-dependent kinase 4 inhibitor C [K06622]
- Cdc20 (116096523): cell division cycle protein 20 homolog [K03363]
- Hdac1 (116096707): histone deacetylase 1 [K06067; EC 3.5.1.98]
- Zbtb17 (116096961): zinc finger and BTB domain-containing protein 17 isoform X1 [K10500]
- Mad2l2 (116097011): mitotic spindle assembly checkpoint protein MAD2B [K13728]
- Cdk6 (116097440): cyclin-dependent kinase 6 [K02091; EC 2.7.11.22]
- Dbf4 (116097471): protein DBF4 homolog A isoform X1 [K06629]
- Orc5 (116097526): origin recognition complex subunit 5 isoform X1 [K02607]
- 116098016: LOW QUALITY PROTEIN: 14-3-3 protein sigma-like [K06644]
- Wee2 (116098059): wee1-like protein kinase 2 [K06632; EC 2.7.11.1]
- Cul1 (116098531): cullin-1 [K03347]
- Mcm6 (116098617): DNA replication licensing factor MCM6 [K02542; EC 5.6.2.3]
- Mad2l1 (116099015): mitotic spindle assembly checkpoint protein MAD2A [K02537]
- Gadd45a (116099018): growth arrest and DNA damage-inducible protein GADD45 alpha [K04402]
- Mcm2 (116099232): DNA replication licensing factor MCM2 [K02540; EC 5.6.2.3]
- Ccnd2 (116099629): G1/S-specific cyclin-D2 [K10151]
- Cdkn1b (116099702): cyclin-dependent kinase inhibitor 1B [K06624]
- Tgfb1 (116101857): transforming growth factor beta-1 proprotein [K13375]
- Ccne1 (116102054): G1/S-specific cyclin-E1 [K06626]
- Ticrr (116102439): treslin [K26117]
- Anapc15 (116102686): anaphase-promoting complex subunit 15 isoform X1 [K25228]
- Wee1 (116102789): wee1-like protein kinase isoform X1 [K06632; EC 2.7.11.1]
- Plk1 (116102914): serine/threonine-protein kinase PLK1 [K06631; EC 2.7.11.21]
- Bub3 (116103102): mitotic checkpoint protein BUB3 isoform X1 [K02180]
- Cdkn1c (116103262): cyclin-dependent kinase inhibitor 1C isoform X1 [K09993]
- Ccnd1 (116103285): G1/S-specific cyclin-D1 isoform X1 [K04503]
- Cdca5 (116103433): LOW QUALITY PROTEIN: sororin [K17390]
- Ppp2r5b (116103440): serine/threonine-protein phosphatase 2A 56 kDa regulatory subunit beta isoform [K11584]
- Smc3 (116104001): structural maintenance of chromosomes protein 3 [K06669]
- Anapc4 (116104531): anaphase-promoting complex subunit 4 [K03351]
- Ppp2cb (116104772): serine/threonine-protein phosphatase 2A catalytic subunit beta isoform [K04382; EC 3.1.3.16]

[Related pathways]
- DNA replication; MAPK signaling pathway; Ubiquitin mediated proteolysis; Apoptosis
